Organism: Pseudobacter ginsenosidimutans Gsoil 221, genome GCF_007970185.1 (Bacteroidota); 2 of 2 orthologous groups of one pathway present.

- AdhE, Succinate-semialdehyde dehydrogenase (COG1012; EC 1.2.1.16): FSB84_RS05415 (WP_130542530.1, 460 aa), FSB84_RS07860 (WP_130542083.1, 682 aa), FSB84_RS21150 (WP_130539868.1, 510 aa), FSB84_RS23545 (WP_225979873.1, 508 aa), FSB84_RS23700 (WP_130540332.1, 495 aa), FSB84_RS26325 (WP_130540819.1, 543 aa), FSB84_RS27230 (WP_130544133.1, 531 aa), FSB84_RS28995 (WP_130543954.1, 485 aa)
  (1) succinate semialdehyde + NADP(+) + H2O = succinate + NADPH + 2 H(+). (2) succinate semialdehyde + NAD(+) + H2O = succinate + NADH + 2 H(+)
- PutA, Proline dehydrogenase (COG0506; EC 1.5.5.2): FSB84_RS29420 (WP_130544027.1, 407 aa)
  L-proline + a quinone = (S)-1-pyrroline-5-carboxylate + a quinol + H(+)

Pathway or system: Proline degradation.
